Apoptosis - multiple species - Myotis yumanensis (Yuma myotis)
KEGG pathway myum04215
Organism: Myotis yumanensis (Yuma myotis) (Eukaryotes > Animals > Mammals > Chiroptera)
Genes are placed on KEGG's reference pathway by orthology. The organism may not use every step.
Class: Cellular Processes > Cell growth and death

Apoptosis is an evolutionarily conserved process used by multicellular organisms to developmentally regulate cell number or to eliminate cells that are potentially detrimental to the organism. The major players are caspases, caspase inhibitors, members of the Bcl-2 family of pro- and anti-apoptotic proteins and adaptors of the Ced-4/APAF-1 type. Mammals, by comparison with Caenorhabditis and Drosophila, exhibit highly complex extrinsic and intrinsic pathways for apoptosis induction. However, recent analyses of whole genome sequences from cnidarians (e.g. Hydra) suggest that the caspase and Bcl-2 families were already highly complex in cnidarians and that Caenorhabditis and Drosophila lost many of the genes involved in apoptosis.

Interactions and regulation (reference wiring, genes placed by orthology):
- Key: -> activation, -| inhibition, => induced expression, =| repressed expression, --- binding, -+- dissociation, ..> indirect effect, -/- lost interaction, ... state change.
- TNFRSF1A -> FADD
- FADD -> CASP8
- CASP8 -> CASP7
- BID group (BID, BCL2L11, PMAIP1, BBC3) -| BCL2/BCL2L1
- BCL2/BCL2L1 -| BAX; BAK1
- DIABLO -| BIRC2/139017453 [BIRC2_3]
- BIRC2/139017453 [BIRC2_3] -| CASP9; CASP7; CASP3
- CASP9 -> CASP7; CASP3
- HTRA2 -| BIRC2/139017453 [BIRC2_3]
- SEPTIN4 -| BIRC2/139017453 [BIRC2_3]
- 138995397 [CYC]/139022150 [CYC] -> APAF1
- APAF1 -> CASP9
- MAPK10/MAPK9/MAPK8 -> APAF1 (indirect effect)
- NGFR -> FADD
- BCL2L1 -| BAK1

Genes:
- APAF1 (139007440): apoptotic protease-activating factor [K02084]
- BAX (138999802): apoptosis regulator BAX [K02159]
- BCL2 (139013922): apoptosis regulator Bcl-2 [K02161]
- CASP3 (139005903): caspase 3 [K02187; EC 3.4.22.56]
- FADD (139018843): FAS-associated death domain protein [K02373]
- BOK (139015170): Bcl-2-related ovarian killer protein [K02561]
- NGFR (138993695): tumor necrosis factor receptor superfamily member 16 [K02583]
- TNFRSF1A (139007415): tumor necrosis factor receptor superfamily member 1A [K03158]
- CASP7 (139021723): caspase 7 [K04397; EC 3.4.22.60]
- CASP8 (139014915): caspase 8 [K04398; EC 3.4.22.61]
- CASP9 (139002900): caspase 9 [K04399; EC 3.4.22.62]
- MAPK10 (138993863): mitogen-activated protein kinase 8/9/10 (c-Jun N-terminal kinase) [K04440; EC 2.7.11.24]
- MAPK9 (139011301): mitogen-activated protein kinase 8/9/10 (c-Jun N-terminal kinase) [K04440; EC 2.7.11.24]
- MAPK8 (139022111): mitogen-activated protein kinase 8/9/10 (c-Jun N-terminal kinase) [K04440; EC 2.7.11.24]
- BCL2L1 (139013791): Bcl-2-like 1 (apoptosis regulator Bcl-X) [K04570]
- BID (139006721): BH3 interacting domain death agonist [K04726]
- BECN1 (138994923): (RefSeq) beclin-1 isoform X1 [K08334]
- BECN2 (138999326): (RefSeq) beclin-2 [K08334]
- 138999328: beclin-2-like [K08334]
- HTRA2 (139020030): HtrA serine peptidase 2 [K08669; EC 3.4.21.108]
- 138995397: cytochrome c-like [K08738]
- 139022150: cytochrome c-like [K08738]
- PMAIP1 (139014572): phorbol-12-myristate-13-acetate-induced protein 1 [K10131]
- BBC3 (138999416): Bcl-2-binding component 3 [K10132]
- DIABLO (138997890): diablo [K10522]
- BIRC6 (139019807): baculoviral IAP repeat-containing protein 6 (apollon) [K10586; EC 2.3.2.23]
- BAK1 (139013263): Bcl-2 homologous antagonist/killer [K14021]
- BIRC2 (139017452): baculoviral IAP repeat-containing protein 2/3 [K16060]
- 139017453: baculoviral IAP repeat-containing protein 2/3 [K16060]
- BCL2L11 (139020101): Bcl-2-like protein 11 [K16341]
- SEPTIN4 (138994963): (RefSeq) septin-4 isoform X1 [K16943]
